Monobactam biosynthesis - Tessaracoccus lapidicaptus
KEGG pathway tla00261
Organism: Tessaracoccus lapidicaptus (Prokaryotes > Bacteria > Actinomycetota > Tessaracoccus)
Projected from a reference pathway through KEGG orthologs, so not all of it need apply to this organism.
Class: Metabolism > Biosynthesis of other secondary metabolites

Monobactams are beta-lactam antibiotics containing a monocyclic beta-lactam nucleus, which is structurally different from penicillin and cephalosporin core structures with another fused ring. This diagram shows biosynthesis of nocardicin A, a naturally occurring monobactam, via the pentapeptide formed by condensation of L-4-hydroxyphenylglycine (L-pHPG), L-arginine and L-serine. Other naturally occurring monobactams are also shown but the biosynthetic pathway is not yet fully characterized. Sulfazecin and other 3-aminomonobactamic acid derivatives are derived from serine or threonine, and tabtoxinine-beta-lactam is a phytotoxin. Aztreonam, a synthetic monobactam originally isolated as SQ 26,180 from Chromobacterium violaceum, is the first clinically used monobactam.

## Reactions
L-Aspartate => 4-Phospho-L-aspartate. ATP + L-Aspartate <=> ADP + 4-Phospho-L-aspartate (R00480, EC 2.7.2.4). Catalysed by aspartate kinase: ask (TLA_TLA_01257).
Sulfate => Adenylyl sulfate. ATP + Sulfate <=> Diphosphate + Adenylyl sulfate (R00529, EC 2.7.7.4). Catalysed by sulfate adenylyltransferase subunit 1: cysNC (TLA_TLA_02283); sulfate adenylyltransferase subunit 2: cysD (TLA_TLA_02282).
Pyruvate + L-Aspartate 4-semialdehyde => (2S,4S)-4-Hydroxy-2,3,4,5-tetrahydrodipicolinate. L-Aspartate 4-semialdehyde + Pyruvate <=> (2S,4S)-4-Hydroxy-2,3,4,5-tetrahydrodipicolinate + H2O (R10147, EC 4.3.3.7). Catalysed by 4-hydroxy-tetrahydrodipicolinate synthase: dapA (TLA_TLA_00886), yagE_1 (TLA_TLA_02011), yagE_2 (TLA_TLA_02787).
(2S,4S)-4-Hydroxy-2,3,4,5-tetrahydrodipicolinate => 2,3,4,5-Tetrahydrodipicolinate. 2,3,4,5-Tetrahydrodipicolinate + NAD+ + H2O <=> (2S,4S)-4-Hydroxy-2,3,4,5-tetrahydrodipicolinate + NADH + H+ (R04198, EC 1.17.1.8). Catalysed by 4-hydroxy-tetrahydrodipicolinate reductase: dapB (TLA_TLA_02740).
(2S,4S)-4-Hydroxy-2,3,4,5-tetrahydrodipicolinate => 2,3,4,5-Tetrahydrodipicolinate. 2,3,4,5-Tetrahydrodipicolinate + NADP+ + H2O <=> (2S,4S)-4-Hydroxy-2,3,4,5-tetrahydrodipicolinate + NADPH + H+ (R04199, EC 1.17.1.8). Catalysed by 4-hydroxy-tetrahydrodipicolinate reductase: dapB.

## Other genes on the map
asd (TLA_TLA_02207): Aspartate-semialdehyde dehydrogenase [K00133; EC 1.2.1.11]
